# Polyketide sugar unit biosynthesis - Chromobacterium subtsugae
KEGG pathway csut00523
Organism: Chromobacterium subtsugae (Prokaryotes > Bacteria > Betaproteobacteria > Chromobacterium)
Projected from a reference pathway through KEGG orthologs, so not all of it need apply to this organism.
Only part of this genome's gene assignments is listed here.
Class: Metabolism > Metabolism of terpenoids and polyketides

dTDP-L-Rha biosynthesis, Glc-1P => dTDP-L-Rha (module M00793, complete in this genome)
Step 1: D-Glucose 1-phosphate => dTDP-glucose. Reaction R02328.
Step 2: dTDP-glucose => dTDP-4-oxo-6-deoxy-D-glucose. dTDP-glucose <=> dTDP-4-oxo-6-deoxy-D-glucose + H2O (R06513, EC 4.2.1.46). Catalysed by dTDP-glucose 4,6-dehydratase: rfbB (U6115_10320).
Step 3: dTDP-4-oxo-6-deoxy-D-glucose => dTDP-4-dehydro-beta-L-rhamnose. Reaction R06514.
Step 4: dTDP-4-dehydro-beta-L-rhamnose => dTDP-L-rhamnose. dTDP-L-rhamnose + NADP+ <=> dTDP-4-dehydro-beta-L-rhamnose + NADPH + H+ (R02777, EC 1.1.1.133). Catalysed by dTDP-4-dehydrorhamnose reductase: rfbD (U6115_10325).

Modules complete in this genome
- dTDP-L-Rha biosynthesis, Glc-1P => dTDP-L-Rha (M00793)
